A KEGG organism pathway
Organism: Candidatus Xiphinematobacter sp. Idaho Grape (Prokaryotes > Bacteria > Verrucomicrobiota > Xiphinematobacter)
The steps and any description are KEGG's general ones. This genome's genes are matched to them by orthology.

Reactions:
  UDP-glucose <=> UDP-glucuronate. UDP-glucose + H2O + 2 NAD+ <=> UDP-glucuronate + 2 NADH + 2 H+ (R00286, EC 1.1.1.22). Catalysed by UDPglucose 6-dehydrogenase: tuaD (AMD24_00812).
  D-Ribulose 5-phosphate <=> D-Xylulose 5-phosphate (R01529, EC 5.1.3.1). Catalysed by ribulose-phosphate 3-epimerase: rpe (AMD24_00568).

Name of this pathway: Pentose and glucuronate interconversions - Candidatus Xiphinematobacter sp. Idaho Grape
KEGG pathway xii00040
Class: Metabolism > Carbohydrate metabolism
